AGORA2 Micrococcus luteus ERR2221282: Phenylalanine metabolism
Organism: Micrococcus luteus ERR2221282
13 reactions and 12 genes.
Reactions are grouped by the subsystem they have in other AGORA2 strains.

1. 3-deoxy-D-arabino-heptulosonate 7-phosphate synthetase, EC 4.1.2.15
   D-Erythrose 4-phosphate + H2O + Phosphoenolpyruvate → 2-Dehydro-3-deoxy-D-arabino-heptonate 7-phosphate + phosphate  (cytoplasm)
   Genes: unknown genes and ERR2221282.contigs.RAST.CDS.392
   MetaNetX MNXR1486

2. 3-dehydroquinate synthase, EC 4.2.3.4
   2-Dehydro-3-deoxy-D-arabino-heptonate 7-phosphate → 3-Dehydroquinate + phosphate  (cytoplasm)
   Genes: ERR2221282.contigs.RAST.CDS.1874
   MetaNetX MNXR1594

3. 3-dehydroquinate dehydratase, irreversible, EC 4.2.1.10
   3-Dehydroquinate → 3-Dehydroshikimate + H2O  (cytoplasm)
   Genes: ERR2221282.contigs.RAST.CDS.26
   MetaNetX MNXR55233

4. shikimate dehydrogenase, EC 1.1.1.25
   3-Dehydroshikimate + H+ + NADPH ⇌ NADP+ + Shikimate  (cytoplasm)
   Genes: ERR2221282.contigs.RAST.CDS.1877
   MetaNetX MNXR55917

5. shikimate kinase, EC 2.7.1.71
   ATP + Shikimate → ADP + H+ + Shikimate 5-phosphate  (cytoplasm)
   Genes: ERR2221282.contigs.RAST.CDS.1875
   MetaNetX MNXR4842

6. 3-phosphoshikimate 1-carboxyvinyltransferase, EC 2.5.1.19
   Phosphoenolpyruvate + Shikimate 5-phosphate ⇌ 5-O-(1-Carboxyvinyl)-3-phosphoshikimate + phosphate  (cytoplasm)
   Genes: ERR2221282.contigs.RAST.CDS.1137
   MetaNetX MNXR4464

7. chorismate synthase, EC 4.2.3.5
   5-O-(1-Carboxyvinyl)-3-phosphoshikimate → chorismate + phosphate  (cytoplasm)
   Genes: ERR2221282.contigs.RAST.CDS.1876
   MetaNetX MNXR1160

8. chorismate mutase, EC 5.4.99.5
   chorismate → Prephenate  (cytoplasm)
   MetaNetX MNXR1159

9. L-arogenate:2-oxoglutarate aminotransferase, EC 2.6.1.57
   L-Arogenate + Oxaloacetate ⇌ L-aspartate + Prephenate  (cytoplasm)
   Genes: ERR2221282.contigs.RAST.CDS.595
   MetaNetX MNXR8691

10. prephenate dehydratase, EC 4.2.1.51
   H+ + Prephenate → CO2 + H2O + keto-phenylpyruvate  (cytoplasm)
   Genes: ERR2221282.contigs.RAST.CDS.2170
   MetaNetX MNXR4404

11. Phenylalanine Transaminase, EC 2.6.1.1, 2.6.1.42, 2.6.1.5, 2.6.1.57, 2.6.1.58, 2.6.1.9
   2-Oxoglutarate + L-phenylalanine ⇌ L-glutamate + keto-phenylpyruvate  (cytoplasm)
   Genes: ERR2221282.contigs.RAST.CDS.442 and ERR2221282.contigs.RAST.CDS.595
   Rhea 25155; KEGG R00694; MetaNetX MNXR102631

12. Phenylacetate Coenzyme A Ligase, EC 6.2.1.30
   ATP + CoA + phenylacetate → AMP + phenylacetyl-CoA(4-) + Diphosphate  (cytoplasm)
   Genes: ERR2221282.contigs.RAST.CDS.620
   Rhea 20959; KEGG R02539; MetaNetX MNXR102315

13. Phenylpropanoate Dioxygenase, EC 1.14.12.19
   H+ + NADH + O2 + Phenylpropanoate → cis-3-(3-carboxyethyl)-3,5-cyclohexadiene-1,2-diol + NAD+  (cytoplasm)
   Genes: ERR2221282.contigs.RAST.CDS.575 and unknown gene
   MetaNetX MNXR4410

Genes: ERR2221282.contigs.RAST.CDS.1876, ERR2221282.contigs.RAST.CDS.392, ERR2221282.contigs.RAST.CDS.1874, ERR2221282.contigs.RAST.CDS.26, ERR2221282.contigs.RAST.CDS.595, ERR2221282.contigs.RAST.CDS.620, ERR2221282.contigs.RAST.CDS.442, ERR2221282.contigs.RAST.CDS.2170, ERR2221282.contigs.RAST.CDS.575, ERR2221282.contigs.RAST.CDS.1137, ERR2221282.contigs.RAST.CDS.1877, ERR2221282.contigs.RAST.CDS.1875